Entner-Doudoroff pathway in Sphingomonas changbaiensis NBRC 104936

Class: Carbohydrate metabolism. Proteins placed by automatic annotation (unreviewed entries).

Member: phosphogluconate dehydratase (EC 4.2.1.12). Genes: edd (SCH01S_10_00050, A0A0E9MM31)
  6-phospho-D-gluconate = 2-dehydro-3-deoxy-6-phospho-D-gluconate + H2O [RHEA:17277]
